One subsystem of EMBL GEMs Bacillus okuhidensis DSM 13666, a genome-scale metabolic model of Bacillus okuhidensis DSM 13666: 17 reactions and 19 genes.
The model file names no subsystems; reactions are grouped by the subsystem or pathway that their identifiers have in BiGG, VMH, KEGG or MetaCyc, so a group may be only a fragment of its pathway.

- L-Aspartate + GTP + IMP => N6-(1,2-Dicarboxyethyl)-AMP + GDP + 2 H+ + Phosphate in the cytosol. Adenylosuccinate synthase (EC 6.3.4.4), encoded by FED51_RS20805.
- N6-(1,2-Dicarboxyethyl)-AMP <=> AMP + Fumarate in the cytosol. Adenylsuccinate lyase (EC 4.3.2.2), encoded by purB.
- (S)-2-[5-Amino-1-(5-phospho-D-ribosyl)imidazole-4-carboxamido]succinate <=> 5-Amino-1-(5-Phospho-D-ribosyl)imidazole-4-carboxamide + Fumarate in the cytosol. Adenylosuccinate lyase (EC 4.3.2.2), encoded by purB.
- 10-Formyltetrahydrofolate + 5-Amino-1-(5-Phospho-D-ribosyl)imidazole-4-carboxamide <=> 5-Formamido-1-(5-phospho-D-ribosyl)imidazole-4-carboxamide + 5,6,7,8-Tetrahydrofolate in the cytosol. Phosphoribosylaminoimidazolecarboxamide formyltransferase (EC 2.1.2.3), encoded by purH.
- 10-Formyltetrahydrofolate + N1-(5-Phospho-D-ribosyl)glycinamide <=> N2-Formyl-N1-(5-phospho-D-ribosyl)glycinamide + H+ + 5,6,7,8-Tetrahydrofolate in the cytosol. Phosphoribosylglycinamide formyltransferase (EC 2.1.2.2), encoded by purN.
- L-Aspartate + Carbamoyl phosphate => N-Carbamoyl-L-aspartate + H+ + Phosphate in the cytosol. Aspartate carbamoyltransferase (EC 2.1.3.2), encoded by FED51_RS12850.
- (S)-Dihydroorotate + H2O <=> N-Carbamoyl-L-aspartate + H+ in the cytosol. Dihydroorotase (EC 3.5.2.3), encoded by FED51_RS12845.
- ATP + L-Glutamine + H2O + UTP => ADP + CTP + L-Glutamate + 2 H+ + Phosphate in the cytosol. CTP synthase (glutamine) (EC 6.3.4.2), encoded by FED51_RS19380.
- (S)-Dihydroorotate + O2 => Hydrogen peroxide + Orotate in the cytosol. Dihydoorotic acid dehydrogenase  irreversible (EC 1.3.99.11), encoded by FED51_RS12830 and FED51_RS12825.
- Orotidine 5'-phosphate + Diphosphate <=> Orotate + 5-Phospho-alpha-D-ribose 1-diphosphate in the cytosol. Orotate phosphoribosyltransferase (EC 2.4.2.10), encoded by pyrE.
- L-Glutamine + H2O + 5-Phospho-alpha-D-ribose 1-diphosphate => L-Glutamate + Diphosphate + 5-Phospho-beta-D-ribosylamine in the cytosol. Glutamine phosphoribosyldiphosphate amidotransferase (EC 2.4.2.14), encoded by purF.
- ATP + Glycine + 5-Phospho-beta-D-ribosylamine <=> ADP + N1-(5-Phospho-D-ribosyl)glycinamide + H+ + Phosphate in the cytosol. Phosphoribosylglycinamide synthase (EC 6.3.4.13), encoded by purD.
- H2O + IMP + NAD+ => H+ + NADH + Xanthosine 5'-phosphate in the cytosol. IMP dehydrogenase (EC 1.1.1.205), encoded by guaB or FED51_RS14800 or FED51_RS13185.
- ATP + L-Glutamine + H2O + Xanthosine 5'-phosphate => AMP + L-Glutamate + GMP + 2 H+ + Diphosphate in the cytosol. GMP synthase (EC 6.3.5.2), encoded by guaA.
- DATP + GMP <=> DADP + GDP in the cytosol. Guanylate kinase  GMPdATP (EC 2.7.4.8), encoded by gmk.
- H+ + Orotidine 5'-phosphate => CO2 + UMP in the cytosol. Orotidine-5'-phosphate decarboxylase (EC 4.1.1.23), encoded by pyrF.
- 5-amino-1-(5-phospho-D-ribosyl)imidazole-4-carboxylate + L-Aspartate + ATP => (S)-2-[5-Amino-1-(5-phospho-D-ribosyl)imidazole-4-carboxamido]succinate + ADP + H+ + Phosphate in the cytosol. Phosphoribosylaminoimidazolesuccinocarboxamide synthase (EC 6.3.2.6), encoded by purC.

Subsystem: Purine and Pyrimidine Biosynthesis